A KEGG organism pathway
Organism: Neptunomonas concharum (Prokaryotes > Bacteria > other Gammaproteobacteria > Neptunomonas)
Genes are placed on KEGG's reference pathway by orthology. The organism may not use every step.

## Reaction sequence 1
(1) L-Aspartate => 4-Phospho-L-aspartate. ATP + L-Aspartate <=> ADP + 4-Phospho-L-aspartate (R00480, EC 2.7.2.4). Catalysed by aspartate kinase: F0U83_00800, F0U83_02930.
(2) 4-Phospho-L-aspartate => L-Aspartate 4-semialdehyde. L-Aspartate 4-semialdehyde + Orthophosphate + NADP+ <=> 4-Phospho-L-aspartate + NADPH + H+ (R02291, EC 1.2.1.11). Catalysed by aspartate-semialdehyde dehydrogenase: F0U83_09685, asd (F0U83_09690).
(3) L-Aspartate 4-semialdehyde <=> L-Homoserine. L-Homoserine + NAD+ <=> L-Aspartate 4-semialdehyde + NADH + H+ (R01773, EC 1.1.1.3). Catalysed by homoserine dehydrogenase: F0U83_02405. Alternatively: L-Homoserine + NADP+ <=> L-Aspartate 4-semialdehyde + NADPH + H+ (R01775, EC 1.1.1.3). Catalysed by homoserine dehydrogenase: F0U83_02405.
(4) L-Homoserine => O-Phospho-L-homoserine. ATP + L-Homoserine <=> ADP + O-Phospho-L-homoserine (R01771, EC 2.7.1.39). Catalysed by phosphoserine / homoserine phosphotransferase: thrH (F0U83_09345); homoserine kinase type II: F0U83_16570.
(5) O-Phospho-L-homoserine => L-Threonine. O-Phospho-L-homoserine + H2O <=> L-Threonine + Orthophosphate (R01466, EC 4.2.3.1). Catalysed by threonine synthase: F0U83_02410.

## Reaction sequence 2
(1) L-Aspartate => 4-Phospho-L-aspartate. Reaction R00480 (F0U83_00800, F0U83_02930), as in step 1 of reaction sequence 1.
(2) 4-Phospho-L-aspartate => L-Aspartate 4-semialdehyde. Reaction R02291 (F0U83_09685, asd), as in step 2 of reaction sequence 1.
(3) L-Aspartate 4-semialdehyde => L-2,4-Diaminobutanoate. L-Glutamate + L-Aspartate 4-semialdehyde <=> 2-Oxoglutarate + L-2,4-Diaminobutanoate (R06977, EC 2.6.1.76). Catalysed by diaminobutyrate-2-oxoglutarate transaminase: ectB (F0U83_00815).
(4) L-2,4-Diaminobutanoate => N(gamma)-Acetyldiaminobutyrate. L-2,4-Diaminobutanoate + Acetyl-CoA <=> N(gamma)-Acetyldiaminobutyrate + CoA (R06978, EC 2.3.1.178). Catalysed by L-2,4-diaminobutyric acid acetyltransferase: ectA (F0U83_00820).
(5) N(gamma)-Acetyldiaminobutyrate => Ectoine. N(gamma)-Acetyldiaminobutyrate <=> H2O + Ectoine (R06979, EC 4.2.1.108). Catalysed by L-ectoine synthase: F0U83_00810.

## Reaction sequence 3
(1) 3-Phospho-D-glycerate <=> 3-Phosphonooxypyruvate. 3-Phospho-D-glycerate + NAD+ <=> 3-Phosphonooxypyruvate + NADH + H+ (R01513, EC 1.1.1.95). Catalysed by D-3-phosphoglycerate dehydrogenase / 2-oxoglutarate reductase: serA (F0U83_01630).
(2) 3-Phosphonooxypyruvate <=> O-Phospho-L-serine. O-Phospho-L-serine + 2-Oxoglutarate <=> 3-Phosphonooxypyruvate + L-Glutamate (R04173, EC 2.6.1.52). Catalysed by phosphoserine aminotransferase: serC (F0U83_04170).
(3) O-Phospho-L-serine => L-Serine. O-Phospho-L-serine + H2O <=> L-Serine + Orthophosphate (R00582, EC 3.1.3.3). Catalysed by phosphoserine phosphatase: serB (F0U83_14575); phosphoserine / homoserine phosphotransferase: thrH.

## Reaction sequence 4
(1) Glycine + Lipoylprotein <=> [Protein]-S8-aminomethyldihydrolipoyllysine + CO2 (R03425, EC 1.4.4.2). Catalysed by glycine cleavage system P protein (glycine dehydrogenase): gcvP (F0U83_11795).
(2) [Protein]-S8-aminomethyldihydrolipoyllysine + Tetrahydrofolate <=> Dihydrolipoylprotein + 5,10-Methylenetetrahydrofolate + Ammonia (R04125, EC 2.1.2.10). Catalysed by glycine cleavage system T protein (aminomethyltransferase): gcvT (F0U83_11820), gcvT (F0U83_15980).
(3) Dihydrolipoylprotein => Lipoylprotein. Dihydrolipoylprotein + NAD+ <=> Lipoylprotein + NADH + H+ (R03815, EC 1.8.1.4). Catalysed by dihydrolipoyl dehydrogenase: F0U83_01195, lpdA (F0U83_05675).
(4) From the substrate of step 2: Glycine + Tetrahydrofolate => Ammonia + 5,10-Methylenetetrahydrofolate. Glycine + Tetrahydrofolate + NAD+ <=> 5,10-Methylenetetrahydrofolate + Ammonia + CO2 + NADH + H+ (R01221, EC 1.4.1.27). Catalysed by glycine cleavage system P protein (glycine dehydrogenase): gcvP; dihydrolipoyl dehydrogenase: F0U83_01195, lpdA; glycine cleavage system T protein (aminomethyltransferase): gcvT; glycine cleavage system H protein: gcvH (F0U83_11800), gcvH (F0U83_15975).

## Further reactions
Glycine <=> L-Serine. 5,10-Methylenetetrahydrofolate + Glycine + H2O <=> Tetrahydrofolate + L-Serine (R00945, EC 2.1.2.1). Catalysed by glycine hydroxymethyltransferase: F0U83_01870, F0U83_11805.
L-Serine => Pyruvate. L-Serine <=> Pyruvate + Ammonia (R00220, EC 4.3.1.17, 4.3.1.19). Catalysed by L-serine dehydratase: F0U83_11810; threonine dehydratase: ilvA (F0U83_16175).
L-Cystathionine <=> L-Cysteine. L-Cystathionine + H2O <=> L-Cysteine + Ammonia + 2-Oxobutanoate (R01001, EC 4.4.1.1). Catalysed by cystathionine gamma-lyase: F0U83_12085.
Ectoine => 5-Hydroxyectoine. Ectoine + 2-Oxoglutarate + Oxygen <=> 5-Hydroxyectoine + Succinate + CO2 (R08050, EC 1.14.11.55). Catalysed by ectoine hydroxylase: thpD (F0U83_00805).
Glycine <=> L-2-Amino-3-oxobutanoic acid. Acetyl-CoA + Glycine <=> CoA + L-2-Amino-3-oxobutanoic acid (R00371, EC 2.3.1.29). Catalysed by glycine C-acetyltransferase: F0U83_15440.
Glycine <=> Glyoxylate. Glycine + 2-Oxoglutarate <=> Glyoxylate + L-Glutamate (R00372, EC 2.6.1.44). Catalysed by alanine-glyoxylate transaminase / serine-glyoxylate transaminase / serine-pyruvate transaminase: F0U83_10060.
L-Threonine => 2-Oxobutanoate. L-Threonine <=> 2-Oxobutanoate + Ammonia (R00996, EC 4.3.1.19). Catalysed by threonine dehydratase: ilvA.
L-Threonine => L-2-Amino-3-oxobutanoic acid. L-Threonine + NAD+ <=> L-2-Amino-3-oxobutanoic acid + NADH + H+ (R01465, EC 1.1.1.103). Catalysed by threonine 3-dehydrogenase: F0U83_15435.
L-Serine <=> Hydroxypyruvate. L-Serine + Pyruvate <=> Hydroxypyruvate + L-Alanine (R00585, EC 2.6.1.51). Catalysed by alanine-glyoxylate transaminase / serine-glyoxylate transaminase / serine-pyruvate transaminase: F0U83_10060.
L-Serine <=> Glycine. L-Serine + Glyoxylate <=> Hydroxypyruvate + Glycine (R00588, EC 2.6.1.45). Catalysed by alanine-glyoxylate transaminase / serine-glyoxylate transaminase / serine-pyruvate transaminase: F0U83_10060.
L-Serine <=> D-Serine (R00589, EC 5.1.1.10). Catalysed by amino-acid racemase: F0U83_10595.
D-Serine <=> Pyruvate. D-Serine <=> Pyruvate + Ammonia (R00221, EC 4.3.1.18). Catalysed by D-serine dehydratase: F0U83_12645.
L-Serine => Phosphatidylserine. CDP-diacylglycerol + L-Serine <=> CMP + Phosphatidylserine (R01800, EC 2.7.8.8). Catalysed by CDP-diacylglycerol---serine O-phosphatidyltransferase: pssA (F0U83_15345).
L-Serine => L-Tryptophan. L-Serine + Indoleglycerol phosphate <=> L-Tryptophan + D-Glyceraldehyde 3-phosphate + H2O (R02722, EC 4.2.1.20). Catalysed by tryptophan synthase alpha chain: trpA (F0U83_07070), F0U83_09660; tryptophan synthase beta chain: trpB (F0U83_07075), trpB (F0U83_09665), trpB (F0U83_10885).
D-Glycerate <=> Hydroxypyruvate. D-Glycerate + NAD+ <=> Hydroxypyruvate + NADH + H+ (R01388, EC 1.1.1.29). Catalysed by glycerate dehydrogenase: F0U83_07135.
D-Glycerate => 3-Phospho-D-glycerate. ATP + D-Glycerate <=> ADP + 3-Phospho-D-glycerate (R01514, EC 2.7.1.31). Catalysed by D-glycerate 3-kinase: F0U83_13920.
2-Phospho-D-glycerate <=> 3-Phospho-D-glycerate (R01518, EC 5.4.2.12). Catalysed by 2,3-bisphosphoglycerate-independent phosphoglycerate mutase: F0U83_14870.

The pathway described above: Glycine, serine and threonine metabolism - Neptunomonas concharum
KEGG pathway ncu00260
Class: Metabolism > Amino acid metabolism

## Modules complete in this genome
Serine biosynthesis, glycerate-3P => serine (M00020)
Ectoine biosynthesis, aspartate => ectoine (M00033)
Threonine biosynthesis, aspartate => homoserine => threonine (M00018)
Glycine cleavage system (M00621)
